Pathway: Glycerolipid metabolism - Agrobacterium arsenijevicii
KEGG pathway aars00561
Organism: Agrobacterium arsenijevicii (Prokaryotes > Bacteria > Alphaproteobacteria > Agrobacterium)
Derived from the reference map by orthology, which does not show that the pathway is active here.
Only part of this genome's gene assignments is listed here.
Class: Metabolism > Lipid metabolism

[Reactions]
  Glycerol => sn-Glycerol 3-phosphate. ATP + Glycerol <=> ADP + sn-Glycerol 3-phosphate (R00847, EC 2.7.1.30). Catalysed by glycerol kinase: glpK (AB1J11_024480).
